Organism: Pseudovirgaria hyperparasitica. Proteins placed by automatic annotation (unreviewed entries).

Other members. Genes: EJ05DRAFT_456844 (A0A6A6VU06)

Pathway: IMP biosynthesis via salvage pathway (purine metabolism) in Pseudovirgaria hyperparasitica.
